Organism: Amedibacterium intestinale. Proteins placed by automatic annotation (unreviewed entries).

Sub-pathway: dimethylallyl diphosphate from (2E)-4-hydroxy-3-methylbutenyl diphosphate
Step 1 of 1: 4-hydroxy-3-methylbut-2-enyl diphosphate reductase (EC 1.17.7.4). Genes: ispH (Aargi30884_04860, A0A6N4TFQ3)
  dimethylallyl diphosphate + 2 oxidized [2Fe-2S]-[ferredoxin] + H2O = (2E)-4-hydroxy-3-methylbut-2-enyl diphosphate + 2 reduced [2Fe-2S]-[ferredoxin] + 2 H(+) [RHEA:24825]
  isopentenyl diphosphate + 2 oxidized [2Fe-2S]-[ferredoxin] + H2O = (2E)-4-hydroxy-3-methylbut-2-enyl diphosphate + 2 reduced [2Fe-2S]-[ferredoxin] + 2 H(+) [RHEA:24488]

Pathway: dimethylallyl diphosphate biosynthesis (isoprenoid biosynthesis) in Amedibacterium intestinale.
